Organism: Homo sapiens

Components:
CCNG1 (Cyclin-G1, UniProt P51959)
PPP2R5C (Serine/threonine-protein phosphatase 2A 56 kDa regulatory subunit gamma isoform, UniProt Q13362)
PPP2R5A (Serine/threonine-protein phosphatase 2A 56 kDa regulatory subunit alpha isoform, UniProt Q15172)
PPP2R5E (Serine/threonine-protein phosphatase 2A 56 kDa regulatory subunit epsilon isoform, UniProt Q16537)
C1orf21 (Uncharacterized protein C1orf21, UniProt Q9H246)

hu.MAP: huMAP3_08830.1
Evidence: machine learning method evidence used in automatic assertion (ECO:0008004)

Complex: Predicted complex C1orf21-CCNG1-PPP2R5A-PPP2R5C and others
Complex Portal accession: CPX-21921